# Protein biosynthesis > aminoacyl-tRNA synthetase activities > tyrosine-tRNA ligase

Organism: Chondrus crispus
Source: MapMan bin assignment (Mercator4 X4, Ensembl Plants 39)

Genes assigned to this bin (2):
- CHC_T00009128001 (tyrosine--tRNA ligase, mitochondrial or chloroplast)
- CHC_T00009345001 (Putative Tyrosyl-tRNA synthetase)

Identifier: 17.2.21
Parent bin: Protein biosynthesis > aminoacyl-tRNA synthetase activities
